N(7)-methylguanine-tRNA biosynthesis in Pollutimonas bauzanensis

Class: tRNA modification. Proteins placed by automatic annotation (unreviewed entries).

Member: tRNA (guanine(46)-N(7))-methyltransferase (EC 2.1.1.33). Genes: trmB (SAMN04488135_102127, A0A1M5Q1T2)
  guanosine(46) in tRNA + S-adenosyl-L-methionine = N(7)-methylguanosine(46) in tRNA + S-adenosyl-L-homocysteine [RHEA:42708]
